Lipoprotein biosynthesis (diacylglyceryl transfer) in Labedella endophytica

Class: Protein modification. Proteins placed by automatic annotation (unreviewed entries).

Member: phosphatidylglycerol--prolipoprotein diacylglyceryl transferase (EC 2.5.1.145). Genes: lgt (ELQ94_03795, A0A3S0WXU1)
  L-cysteinyl-[prolipoprotein] + a 1,2-diacyl-sn-glycero-3-phospho-(1'-sn-glycerol) = an S-1,2-diacyl-sn-glyceryl-L-cysteinyl-[prolipoprotein] + sn-glycerol 1-phosphate + H(+) [RHEA:56712]
